# Photosynthesis > calvin cycle > ribulose-1,5-bisphosphat carboxylase/oxygenase (RuBisCo) activity > RuBisCo assembly > assembly factor (RAF2)

Organism: Vanilla planifolia
Source: MapMan bin assignment (PLAZA 5.0)

Genes assigned to this bin (1):
- HPP92_020689

Identifier: 1.2.1.2.6
Parent bin: Photosynthesis > calvin cycle > ribulose-1,5-bisphosphat carboxylase/oxygenase (RuBisCo) activity > RuBisCo assembly
